RNA biosynthesis > transcriptional regulation > Homeobox  transcription factor superfamily > transcription factor (HD-ZIP III)
Aegilops tauschii, MapMan bin assignment (PLAZA 5.0)

Identifier: 15.5.3.2
Parent bin: RNA biosynthesis > transcriptional regulation > Homeobox  transcription factor superfamily

Genes assigned to this bin (5):
AET5Gv20132700 AET3Gv20303600 AET5Gv20878100 AET4Gv20866900 AET1Gv20406900
